Organism: Utricularia gibba
Source: MapMan bin assignment (PLAZA 5.0)

Genes assigned to this bin (2):
- unitig_32.g10668
- unitig_88.g27780

MapMan bin: Protein homeostasis > proteolysis > metallopeptidase activities > FtsH endopeptidase activities > FtsH mitochondrial protease complexes > FtsH3/10 matrix-AAA protease heterodimers > component prohibitin
Identifier: 19.4.5.8.1.2.2
Parent bin: Protein homeostasis > proteolysis > metallopeptidase activities > FtsH endopeptidase activities > FtsH mitochondrial protease complexes > FtsH3/10 matrix-AAA protease heterodimers
